One subsystem of Path2Models BMID000000141272, a genome-scale metabolic model of Nitrosopumilus maritimus (strain SCM1): 23 reactions and 22 genes.
The model assigns no subsystems; reactions are grouped by the KEGG pathway of their KEGG reaction, so a group may be only a fragment of its pathway. Arrows are two-way because the pipeline did not curate directions.

reaction | equation | compartment | EC | gene rule | PMID
oxalosuccinate carboxy-lyase (2-oxoglutarate-forming) | H(+) + oxalatosuccinate(3-) <=> CO(2) + 2-oxoglutarate | intracellular | 1.1.1.41, 1.1.1.42, 4.1.1.- | NMAR_RS07395 | -
2-oxoglutarate:ferredoxin oxidoreductase (decarboxylating) | 2 H(+) + CO(2) + 2 reduced ferredoxin + succinyl-CoA(5-) <=> CoA + 2 oxidized ferredoxin + 2-oxoglutarate | intracellular | 1.2.7.3 | NMAR_RS02215 or NMAR_RS02220 | -
Isocitrate:NAD+ oxidoreductase (decarboxylating) | NAD(+) + isocitrate(3-) <=> NADH(2-) + CO(2) + 2-oxoglutarate | intracellular | 1.1.1.286, 1.1.1.41 | NMAR_RS07395 | -
R00621 | 2 H(+) + 2-oxoglutarate + Thiamine diphosphate <=> CO(2) + 3-Carboxy-1-hydroxypropyl-ThPP | intracellular | 1.2.4.2 | NMAR_RS02215 or NMAR_RS02220 | -
R03316 | [Dihydrolipoyllysine-residue succinyltransferase] S-succinyldihydrolipoyllysine + Thiamine diphosphate <=> 3-Carboxy-1-hydroxypropyl-ThPP + Enzyme N6-(lipoyl)lysine | intracellular | 1.2.4.2 | NMAR_RS02215 or NMAR_RS02220 | -
enzyme N6-(dihydrolipoyl)lysine:NAD+ oxidoreductase | H(+) + NADH(2-) + Enzyme N6-(lipoyl)lysine <=> dihydrolipoylprotein + NAD(+) | intracellular | 1.8.1.4 | NMAR_RS02215 or NMAR_RS02220 | -
succinyl-CoA:enzyme N6-(dihydrolipoyl)lysine S-succinyltransferase | dihydrolipoylprotein + succinyl-CoA(5-) <=> CoA + [Dihydrolipoyllysine-residue succinyltransferase] S-succinyldihydrolipoyllysine | intracellular | 2.3.1.61 | NMAR_RS02215 or NMAR_RS02220 | -
(S)-malate:NAD+ oxidoreductase | H(+) + NADH(2-) + oxaloacetate <=> NAD(+) + (S)-malate | intracellular | 1.1.1.299, 1.1.1.37, 1.1.1.38 | NMAR_RS01800 or MetaCyc_GI3J_1613_MONOMER | -
(S)-malate hydro-lyase (fumarate-forming) | H2O + fumarate(2-) <=> (S)-malate | intracellular | 4.2.1.2 | MetaCyc_GI3J_1293_MONOMER | -
ATP:oxaloacetate carboxy-lyase (transphosphorylating;phosphoenolpyruvate-forming) | CO(2) + ADP + phosphoenolpyruvate <=> ATP + oxaloacetate | intracellular | 4.1.1.49 | pckA or MetaCyc_GI3J_409_MONOMER | -
acetyl-CoA:oxaloacetate C-acetyltransferase (thioester-hydrolysing) | H2O + acetyl-CoA(4-) + oxaloacetate <=> H(+) + CoA + citrate | intracellular | 2.3.3.1, 2.3.3.3, 4.1.3.7 | NMAR_RS05890 or NMAR_RS08665 or MetaCyc_GI3J_1130_MONOMER | -
citrate hydro-lyase (cis-aconitate-forming) | H2O + cis-aconitate(3-) <=> citrate | intracellular | 4.2.1.3, 4.2.1.4 | NMAR_RS07935 or MetaCyc_GI3J_1520_MONOMER | -
acetyl-CoA:oxaloacetate C-acetyltransferase [(pro-S)-carboxymethyl-forming, ADP-phosphorylating] | CoA + citrate + ATP <=> acetyl-CoA(4-) + oxaloacetate + ADP + phosphate | intracellular | 2.3.3.8, 4.1.3.6 | NMAR_RS05890 or NMAR_RS08665 | -
pyruvate:ferredoxin 2-oxidoreductase (CoA-acetylating) | H(+) + CO(2) + reduced ferredoxin + acetyl-CoA(4-) <=> CoA + oxidized ferredoxin + pyruvate | intracellular | 1.2.7.-, 1.2.7.1 | MetaCyc_GI3J_432_MONOMER | -
pyruvate:thiamin diphosphate acetaldehydetransferase (decarboxylating) | H(+) + H(+) + pyruvate + Thiamine diphosphate <=> CO(2) + 2-Hydroxyethyl-ThPP | intracellular | 1.2.4.1, 2.2.1.6, 4.1.1.1 | ilvN or ilvB | -
GTP:oxaloacetate carboxy-lyase (adding GTP;phosphoenolpyruvate-forming) | H(+) + oxaloacetate + GTP <=> CO(2) + GDP(2-) + phosphoenolpyruvate | intracellular | 4.1.1.32 | pckA | -
ITP:oxaloacetate carboxy-lyase (adding ITP; phosphoenolpyruvate-forming) | H(+) + CO(2) + phosphoenolpyruvate + IDP <=> ITP(3-) + oxaloacetate | intracellular | 4.1.1.32, 4.1.1.49 | pckA | -
Succinate:CoA ligase (IDP-forming) | H(+) + phosphate + IDP + succinyl-CoA(5-) <=> CoA + succinate(2-) + ITP(3-) | intracellular | 6.2.1.4 | NMAR_RS06015 or NMAR_RS06020 | -
Succinate:CoA ligase (ADP-forming) | ADP + phosphate + succinyl-CoA(5-) <=> CoA + succinate(2-) + ATP | intracellular | 6.2.1.4, 6.2.1.5 | NMAR_RS06015 or NMAR_RS06020 | -
Succinate:CoA ligase (GDP-forming) | H(+) + CoA + succinate(2-) + GTP <=> GDP(2-) + phosphate + succinyl-CoA(5-) | intracellular | 6.2.1.4 | NMAR_RS06015 or NMAR_RS06020 | -
Succinate:ubiquinone oxidoreductase | succinate(2-) + Ubiquinone <=> Ubiquinol + fumarate(2-) | intracellular | 1.3.5.1 | NMAR_RS01365 or NMAR_RS01370 or NMAR_RS01375 or NMAR_RS01380 | -
Isocitrate:NADP+ oxidoreductase | H(+) + oxalatosuccinate(3-) + NADPH <=> NADP(+) + isocitrate(3-) | intracellular | 1.1.1.42 | NMAR_RS07395 | -
isocitrate hydro-lyase (cis-aconitate-forming) | H2O + cis-aconitate(3-) <=> isocitrate(3-) | intracellular | 4.2.1.3 | NMAR_RS07935 | -

Genes: pckA, MetaCyc_GI3J_409_MONOMER, NMAR_RS02215, NMAR_RS02220, NMAR_RS06015, NMAR_RS06020, NMAR_RS07395, NMAR_RS07935, MetaCyc_GI3J_1520_MONOMER, NMAR_RS05890, NMAR_RS08665, MetaCyc_GI3J_1130_MONOMER, NMAR_RS01800, MetaCyc_GI3J_1613_MONOMER, ilvN, ilvB, NMAR_RS01365, NMAR_RS01370, NMAR_RS01375, NMAR_RS01380, MetaCyc_GI3J_1293_MONOMER, MetaCyc_GI3J_432_MONOMER

Subsystem: Citrate cycle (TCA cycle)